Glycerophospholipid metabolism in Vibrio inusitatus NBRC 102082

Class: Membrane lipid metabolism. Proteins placed by automatic annotation (unreviewed entries).

Member: glycerol-3-phosphate dehydrogenase [NAD(P)(+)] (EC 1.1.1.94); glycerol-3-phosphate dehydrogenase (NAD(+)) (EC 1.1.1.8). Genes: gpsA (VIN01S_28390, A0A4Y3HYC5)
  sn-glycerol 3-phosphate + NAD(+) = dihydroxyacetone phosphate + NADH + H(+) [RHEA:11092]
  sn-glycerol 3-phosphate + NADP(+) = dihydroxyacetone phosphate + NADPH + H(+) [RHEA:11096]
